MapMan bin: Protein biosynthesis > ribosome biogenesis > large ribosomal subunit (LSU) > LSU proteome > component eL24
Species: Manihot esculenta
Database: MapMan bin assignment (MapMan store resource 540)
Identifier: 17.1.2.1.26
Parent bin: Protein biosynthesis > ribosome biogenesis > large ribosomal subunit (LSU) > LSU proteome

Genes assigned to this bin (6):
- LOC110603065 (60S ribosomal protein L24)
- LOC110604238 (60S ribosomal protein L24)
- LOC110612903 (probable ribosome biogenesis protein RLP24)
- LOC110616920 (60S ribosomal protein L24)
- LOC110619220 (60S ribosomal protein L24)
- LOC110625521 (probable ribosome biogenesis protein RLP24)
